CTP biosynthesis via de novo pathway in Tetrahymena thermophila SB210

Class: Pyrimidine metabolism. Proteins placed by automatic annotation (unreviewed entries).

Sub-pathway: CTP from UDP
Step 2 of 2: CTP synthase (glutamine hydrolyzing) (EC 6.3.4.2). Genes: TTHERM_00459390 (I7MM56)
  UTP + L-glutamine + ATP + H2O = CTP + L-glutamate + ADP + phosphate + 2 H(+) [RHEA:26426]
